DTTP biosynthesis in Paenibacillus rhizophilus

Class: Pyrimidine metabolism. Proteins placed by automatic annotation (unreviewed entries).

Member: thymidylate synthase (EC 2.1.1.45). Genes: thyA (EH198_02375, A0A3N9PCS3)
  dUMP + (6R)-5,10-methylene-5,6,7,8-tetrahydrofolate = 7,8-dihydrofolate + dTMP [RHEA:12104]
